7-cyano-7-deazaguanine biosynthesis in Nesterenkonia natronophila

Class: Purine metabolism. Proteins placed by automatic annotation (unreviewed entries).

Member: 6-carboxytetrahydropterin synthase (EC 4.1.2.50). Genes: D3250_07095 (A0A3A4FHU1)
  7,8-dihydroneopterin 3'-triphosphate + H2O = 6-carboxy-5,6,7,8-tetrahydropterin + triphosphate + acetaldehyde + 2 H(+) [RHEA:27966]
